Amino sugar and nucleotide sugar metabolism - Mycoplasma cavipharyngis
KEGG pathway mcag00520
Organism: Mycoplasma cavipharyngis (Prokaryotes > Bacteria > Mycoplasmatota > Mycoplasmoides)
The steps and any description are KEGG's general ones. This genome's genes are matched to them by orthology.
Class: Metabolism > Glycan biosynthesis and metabolism

[GDP-Man biosynthesis, Fru-6P => GDP-Man (module M01000, partly present)]
1) D-Fructose 6-phosphate <=> D-Mannose 6-phosphate. D-Mannose 6-phosphate <=> D-Fructose 6-phosphate (R00772, EC 5.3.1.8). Catalysed by mannose-6-phosphate isomerase: MCAV_03540.
2) D-Mannose 6-phosphate <=> D-Mannose 1-phosphate (R01818, EC 5.4.2.8). Catalysed by phosphomannomutase: MCAV_07180.
3) D-Mannose 1-phosphate <=> GDP-mannose. Reaction R00885. No gene is listed for this step.

[Further reactions]
- alpha-D-Glucose => alpha-D-Glucose 6-phosphate. ATP + alpha-D-Glucose <=> ADP + alpha-D-Glucose 6-phosphate (R01786, EC 2.7.1.2). Catalysed by glucokinase: MCAV_03610.
- alpha-D-Glucose 6-phosphate <=> beta-D-Fructose 6-phosphate (R02740, EC 5.3.1.9). Catalysed by glucose-6-phosphate isomerase: MCAV_01470.
- alpha-D-Glucose 6-phosphate <=> D-Fructose 6-phosphate (R13199, EC 5.3.1.9). Catalysed by glucose-6-phosphate isomerase: MCAV_01470.
